Organism: Tarenaya hassleriana
Source: MapMan bin assignment (PLAZA 5.0)

Genes assigned to this bin (2):
- THA.LOC104809004
- THA.LOC104815257

MapMan bin: Phytohormone action > brassinosteroid > conjugation and degradation > brassinosteroid hydroxylase (CYP72B)
Identifier: 11.3.3.2
Parent bin: Phytohormone action > brassinosteroid > conjugation and degradation
